Organism: Algorimicrobium algoritergicola. Proteins placed by automatic annotation (unreviewed entries).

Sub-pathway: thiamine phosphate from 4-amino-2-methyl-5-diphosphomethylpyrimidine and 4-methyl-5-(2-phosphoethyl)-thiazole
Step 1 of 1: thiamine phosphate synthase (EC 2.5.1.3). Genes: thiE (ES675_07980, A0A5D0QY37)
  2-(2-carboxy-4-methylthiazol-5-yl)ethyl phosphate + 4-amino-2-methyl-5-(diphosphooxymethyl)pyrimidine + 2 H(+) = thiamine phosphate + CO2 + diphosphate [RHEA:47848]
  2-[(2R,5Z)-2-carboxy-4-methylthiazol-5(2H)-ylidene]ethyl phosphate + 4-amino-2-methyl-5-(diphosphooxymethyl)pyrimidine + 2 H(+) = thiamine phosphate + CO2 + diphosphate [RHEA:47844]
  4-methyl-5-(2-phosphooxyethyl)-thiazole + 4-amino-2-methyl-5-(diphosphooxymethyl)pyrimidine + H(+) = thiamine phosphate + diphosphate [RHEA:22328]

Sub-pathway: thiamine diphosphate from thiamine phosphate
Step 1 of 1: thiamine-phosphate kinase (EC 2.7.4.16). Genes: thiL (ES675_01710, A0A5D0R037)
  thiamine phosphate + ATP = thiamine diphosphate + ADP [RHEA:15913]

Pathway: thiamine diphosphate biosynthesis (cofactor biosynthesis) in Algorimicrobium algoritergicola.
